# Vesicle trafficking > post-Golgi trafficking > vesicle tethering > GARP/EARP complexes > EARP-specific component Syndetin-like

Organism: Oryza alta
Source: MapMan bin assignment (PLAZA 5.0)

Genes assigned to this bin (2):
- GWHGAZTO061942
- GWHGAZTO009642

Identifier: 22.3.4.8.5
Parent bin: Vesicle trafficking > post-Golgi trafficking > vesicle tethering > GARP/EARP complexes
